Oxidative phosphorylation in Trametes coccinea BRFM310

Class: Energy metabolism. Proteins placed by automatic annotation (unreviewed entries).

Other members. Genes: PYCCODRAFT_1470402 (A0A1Y2IDH1), PYCCODRAFT_1446042 (A0A1Y2IJQ9), PYCCODRAFT_1467895 (A0A1Y2IPS9)
